Pathway: Phenylalanine, tyrosine and tryptophan biosynthesis - Nitratifractor salsuginis
KEGG pathway nsa00400
Organism: Nitratifractor salsuginis (Prokaryotes > Bacteria > Campylobacterota > Nitratifractor)
Derived from the reference map by orthology, which does not show that the pathway is active here.
Class: Metabolism > Amino acid metabolism

[Shikimate pathway, phosphoenolpyruvate + erythrose-4P => chorismate (module M00022, complete in this genome)]
1) Phosphoenolpyruvate + D-Erythrose 4-phosphate => 2-Dehydro-3-deoxy-D-arabino-heptonate 7-phosphate. Phosphoenolpyruvate + D-Erythrose 4-phosphate + H2O <=> 2-Dehydro-3-deoxy-D-arabino-heptonate 7-phosphate + Orthophosphate (R01826, EC 2.5.1.54). Catalysed by 3-deoxy-7-phosphoheptulonate synthase: Nitsa_0532.
2) 2-Dehydro-3-deoxy-D-arabino-heptonate 7-phosphate => 3-Dehydroquinate. 2-Dehydro-3-deoxy-D-arabino-heptonate 7-phosphate <=> 3-Dehydroquinate + Orthophosphate (R03083, EC 4.2.3.4). Catalysed by 3-dehydroquinate synthase: Nitsa_1289.
3) 3-Dehydroquinate <=> 3-Dehydroshikimate. 3-Dehydroquinate <=> 3-Dehydroshikimate + H2O (R03084, EC 4.2.1.10). Catalysed by 3-dehydroquinate dehydratase II: Nitsa_1348.
4) 3-Dehydroshikimate <=> Shikimate. Shikimate + NADP+ <=> 3-Dehydroshikimate + NADPH + H+ (R02413, EC 1.1.1.25). Catalysed by shikimate dehydrogenase: Nitsa_0690.
5) Shikimate => Shikimate 3-phosphate. ATP + Shikimate <=> ADP + Shikimate 3-phosphate (R02412, EC 2.7.1.71). Catalysed by shikimate kinase: Nitsa_1954.
6) Shikimate 3-phosphate <=> 5-O-(1-Carboxyvinyl)-3-phosphoshikimate. Phosphoenolpyruvate + Shikimate 3-phosphate <=> Orthophosphate + 5-O-(1-Carboxyvinyl)-3-phosphoshikimate (R03460, EC 2.5.1.19). Catalysed by 3-phosphoshikimate 1-carboxyvinyltransferase: Nitsa_0329.
7) 5-O-(1-Carboxyvinyl)-3-phosphoshikimate => Chorismate. 5-O-(1-Carboxyvinyl)-3-phosphoshikimate <=> Chorismate + Orthophosphate (R01714, EC 4.2.3.5). Catalysed by chorismate synthase: Nitsa_2070.

[Tryptophan biosynthesis, chorismate => tryptophan (module M00023, complete in this genome)]
1) Chorismate => Anthranilate. Chorismate + Ammonia <=> Anthranilate + Pyruvate + H2O (R00985, EC 4.1.3.27). Catalysed by anthranilate synthase component I: Nitsa_1659; anthranilate synthase component II: Nitsa_0574. Alternatively: Chorismate + L-Glutamine <=> Anthranilate + Pyruvate + L-Glutamate (R00986, EC 4.1.3.27). Catalysed by anthranilate synthase component I: Nitsa_1659; anthranilate synthase component II: Nitsa_0574.
2) Anthranilate <=> N-(5-Phospho-D-ribosyl)anthranilate. N-(5-Phospho-D-ribosyl)anthranilate + Diphosphate <=> Anthranilate + 5-Phospho-alpha-D-ribose 1-diphosphate (R01073, EC 2.4.2.18). Catalysed by anthranilate phosphoribosyltransferase: Nitsa_1880.
3) N-(5-Phospho-D-ribosyl)anthranilate <=> 1-(2-Carboxyphenylamino)-1-deoxy-D-ribulose 5-phosphate (R03509, EC 5.3.1.24). Catalysed by phosphoribosylanthranilate isomerase: Nitsa_0151.
4) 1-(2-Carboxyphenylamino)-1-deoxy-D-ribulose 5-phosphate <=> Indoleglycerol phosphate. 1-(2-Carboxyphenylamino)-1-deoxy-D-ribulose 5-phosphate <=> Indoleglycerol phosphate + CO2 + H2O (R03508, EC 4.1.1.48). Catalysed by indole-3-glycerol phosphate synthase: Nitsa_0802.
5) Indoleglycerol phosphate <=> L-Tryptophan. L-Serine + Indoleglycerol phosphate <=> L-Tryptophan + D-Glyceraldehyde 3-phosphate + H2O (R02722, EC 4.2.1.20). Catalysed by tryptophan synthase alpha chain: Nitsa_0248; tryptophan synthase beta chain: Nitsa_0611, Nitsa_1078.

[Tyrosine biosynthesis, chorismate => HPP => tyrosine (module M00025, partly present)]
1) Chorismate <=> Prephenate (R01715, EC 5.4.99.5). Catalysed by chorismate mutase / prephenate dehydratase: chorismate mutase (Nitsa_0294).
2) Prephenate <=> 3-(4-Hydroxyphenyl)pyruvate. Prephenate + NAD+ <=> 3-(4-Hydroxyphenyl)pyruvate + CO2 + NADH + H+ (R01728, EC 1.3.1.12). Catalysed by prephenate dehydrogenase: Nitsa_0280.
3) 3-(4-Hydroxyphenyl)pyruvate <=> L-Tyrosine. L-Tyrosine + 2-Oxoglutarate <=> 3-(4-Hydroxyphenyl)pyruvate + L-Glutamate (R00734, EC 2.6.1.1, 2.6.1.9). Catalysed by aspartate aminotransferase: Nitsa_1490; histidinol-phosphate aminotransferase: Nitsa_0295.

[Further reactions]
  Prephenate => Phenylpyruvate. Prephenate <=> Phenylpyruvate + H2O + CO2 (R01373, EC 4.2.1.51). Catalysed by chorismate mutase / prephenate dehydratase: chorismate mutase.
  Phenylpyruvate <=> L-Phenylalanine. L-Phenylalanine + 2-Oxoglutarate <=> Phenylpyruvate + L-Glutamate (R00694, EC 2.6.1.1, 2.6.1.9). Catalysed by aspartate aminotransferase: Nitsa_1490; histidinol-phosphate aminotransferase: Nitsa_0295.
  L-Arogenate => L-Phenylalanine. L-Arogenate <=> L-Phenylalanine + H2O + CO2 (R00691, EC 4.2.1.51). Catalysed by chorismate mutase / prephenate dehydratase: chorismate mutase.
  Indoleglycerol phosphate <=> Indole. Indoleglycerol phosphate <=> Indole + D-Glyceraldehyde 3-phosphate (R02340, EC 4.2.1.20). Catalysed by tryptophan synthase alpha chain: Nitsa_0248; tryptophan synthase beta chain: Nitsa_0611, Nitsa_1078.
  Indole => L-Tryptophan. L-Serine + Indole <=> L-Tryptophan + H2O (R00674, EC 4.2.1.20). Catalysed by tryptophan synthase alpha chain: Nitsa_0248; tryptophan synthase beta chain: Nitsa_0611, Nitsa_1078.
  D-Fructose 1,6-bisphosphate => 6-Deoxy-5-ketofructose 1-phosphate. Methylglyoxal + D-Fructose 1,6-bisphosphate <=> D-Glyceraldehyde 3-phosphate + 6-Deoxy-5-ketofructose 1-phosphate (R10049, EC 2.2.1.11). Catalysed by fructose-bisphosphate aldolase / 6-deoxy-5-ketofructose 1-phosphate synthase: Nitsa_0969.
  D-Fructose 1-phosphate => 6-Deoxy-5-ketofructose 1-phosphate. Methylglyoxal + D-Fructose 1-phosphate <=> D-Glyceraldehyde + 6-Deoxy-5-ketofructose 1-phosphate (R10050, EC 2.2.1.11). Catalysed by fructose-bisphosphate aldolase / 6-deoxy-5-ketofructose 1-phosphate synthase: Nitsa_0969.

[Modules complete in this genome]
  Shikimate pathway, phosphoenolpyruvate + erythrose-4P => chorismate (M00022)
  Tryptophan biosynthesis, chorismate => tryptophan (M00023)
